Chloroalkane and chloroalkene degradation in unclassified Clostridiales Family XIII. Incertae Sedis (metagenomic species pangenome msp_0737)
Subsystem of Gut microbiome atlas model msp_0737, a genome-scale metabolic model of unclassified Clostridiales Family XIII. Incertae Sedis (metagenomic species pangenome msp_0737). It holds 3 reactions.
The model file names no subsystems; reactions are grouped by the subsystem or pathway that their identifiers have in BiGG, VMH, KEGG or MetaCyc, so a group may be only a fragment of its pathway.

1. rxn03552, EC 1.2.1.3
   H2O + 3-Chloroallyl aldehyde => 3 H+ + trans-3-Chloroacrylic acid  (cytosol)

2. Chloroacetaldehyde:NAD+ oxidoreductase, EC 1.2.1.3
   H2O + NAD + 2-Chloroethanal => NADH + 2 H+ + Chloroacetic acid  (cytosol)

3. rxn06890, EC 1.2.1.3
   H2O + cis-3-Chloroallyl aldehyde => 3 H+ + cis-3-Chloroacrylic acid  (cytosol)